Pathway: Galactose metabolism - Phaeobacter gallaeciensis DSM 26640
KEGG pathway pgd00052
Organism: Phaeobacter gallaeciensis DSM 26640 (Prokaryotes > Bacteria > Alphaproteobacteria > Phaeobacter)
Projected from a reference pathway through KEGG orthologs, so not all of it need apply to this organism.
Class: Metabolism > Carbohydrate metabolism

[Galactonate degradation, De Ley-Doudoroff pathway, galactonate => glycerate-3P (module M00552, complete in this genome)]
1) D-Galactonate => 2-Dehydro-3-deoxy-D-galactonate. D-Galactonate <=> 2-Dehydro-3-deoxy-D-galactonate + H2O (R03033, EC 4.2.1.6). Catalysed by galactonate dehydratase: Gal_03047.
2) 2-Dehydro-3-deoxy-D-galactonate => 2-Dehydro-3-deoxy-6-phospho-D-galactonate. ATP + 2-Dehydro-3-deoxy-D-galactonate <=> ADP + 2-Dehydro-3-deoxy-6-phospho-D-galactonate (R03387, EC 2.7.1.58). Catalysed by 2-dehydro-3-deoxygalactonokinase: Gal_02982, Gal_02756.
3) 2-Dehydro-3-deoxy-6-phospho-D-galactonate => D-Glyceraldehyde 3-phosphate. 2-Dehydro-3-deoxy-6-phospho-D-galactonate <=> Pyruvate + D-Glyceraldehyde 3-phosphate (R01064, EC 4.1.2.21). Catalysed by 2-dehydro-3-deoxyphosphogalactonate aldolase: Gal_02757.
4) D-Glyceraldehyde 3-phosphate => 3-Phospho-D-glyceroyl phosphate. D-Glyceraldehyde 3-phosphate + Orthophosphate + NAD+ <=> 3-Phospho-D-glyceroyl phosphate + NADH + H+ (R01061, EC 1.2.1.12). Catalysed by glyceraldehyde 3-phosphate dehydrogenase (phosphorylating): Gal_00678, Gal_01599, Gal_02956.
5) 3-Phospho-D-glyceroyl phosphate => 3-Phospho-D-glycerate. ATP + 3-Phospho-D-glycerate <=> ADP + 3-Phospho-D-glyceroyl phosphate (R01512, EC 2.7.2.3). Catalysed by phosphoglycerate kinase: Gal_01571.

[UDP-Galf biosynthesis, UDP-Glc => UDP-Galf (module M01004, complete in this genome)]
1) UDP-glucose <=> UDP-alpha-D-galactose (R00291, EC 5.1.3.2). Catalysed by UDP-glucose 4-epimerase: Gal_03276, Gal_03514, Gal_04395.
2) UDP-alpha-D-galactose <=> UDP-alpha-D-galactofuranose (R00505, EC 5.4.99.9). Catalysed by UDP-galactopyranose mutase: Gal_04373.

[Further reactions]
- D-Galactose <=> alpha-D-Galactose (R10619, EC 5.1.3.3). Catalysed by aldose 1-epimerase: Gal_03762.
- Galactitol => D-Tagatose. Galactitol + NAD+ <=> D-Tagatose + NADH + H+ (R02928, EC 1.1.1.16). Catalysed by galactitol 2-dehydrogenase / sorbitol dehydrogenase: Gal_02087.
- D-Galactose => D-Galactono-1,4-lactone. D-Galactose + NAD+ <=> D-Galactono-1,4-lactone + NADH + H+ (R01094, EC 1.1.1.48). Catalysed by galactose dehydrogenase: Gal_02755.
- D-Galactose => D-Galactono-1,4-lactone. D-Galactose + NADP+ <=> D-Galactono-1,4-lactone + NADPH + H+ (R01097, EC 1.1.1.120, 1.1.1.48). Catalysed by galactose dehydrogenase: Gal_02755.
- alpha-D-Glucose <=> alpha-D-Glucose 6-phosphate. ATP + alpha-D-Glucose <=> ADP + alpha-D-Glucose 6-phosphate (R01786, EC 2.7.1.2). Catalysed by glucokinase: Gal_02965.
- Galactan => D-Galactose. Galactan + H2O <=> D-Galactose + Galactan (R01105, EC 3.2.1.23). Catalysed by beta-galactosidase: Gal_02759.
- alpha-D-Galactosyl-(1->3)-1D-myo-inositol <=> D-Galactose + myo-Inositol. alpha-D-Galactosyl-(1->3)-1D-myo-inositol + H2O <=> myo-Inositol + D-Galactose (R01194, EC 3.2.1.22). Catalysed by alpha-galactosidase: Gal_02753.
- Raffinose => Sucrose. Raffinose + H2O <=> D-Galactose + Sucrose (R01103, EC 3.2.1.22). Catalysed by alpha-galactosidase: Gal_02753.
- Sucrose => D-Glucose + D-Fructose. Sucrose + H2O <=> D-Fructose + D-Glucose (R00801, EC 3.2.1.20). Catalysed by alpha-glucosidase: Gal_02702.
- Melibiose => D-Galactose + D-Glucose. Melibiose + H2O <=> D-Galactose + D-Glucose (R01101, EC 3.2.1.22). Catalysed by alpha-galactosidase: Gal_02753.
- Stachyose => D-Galactose + Raffinose. Stachyose + H2O <=> Raffinose + D-Galactose (R03634, EC 3.2.1.22). Catalysed by alpha-galactosidase: Gal_02753.
- D-Gal alpha 1->6D-Gal alpha 1->6D-Glucose => Melibiose + D-Galactose. D-Gal alpha 1->6D-Gal alpha 1->6D-Glucose + H2O <=> D-Galactose + Melibiose (R05549, EC 3.2.1.22). Catalysed by alpha-galactosidase: Gal_02753.
- D-Glucose 1-phosphate <=> UDP-glucose. UTP + D-Glucose 1-phosphate <=> Diphosphate + UDP-glucose (R00289, EC 2.7.7.9). Catalysed by UTP--glucose-1-phosphate uridylyltransferase: Gal_03515.
- D-Glucose 1-phosphate <=> alpha-D-Glucose 6-phosphate (R00959, EC 5.4.2.2). Catalysed by phosphomannomutase / phosphoglucomutase: Gal_00958.
- 3-beta-D-Galactosyl-sn-glycerol <=> Glycerol + D-Galactose. 3-beta-D-Galactosyl-sn-glycerol + H2O <=> D-Galactose + Glycerol (R01104, EC 3.2.1.22). Catalysed by alpha-galactosidase: Gal_02753.
- Epimelibiose <=> D-Mannose + D-Galactose. Epimelibiose + H2O <=> D-Mannose + D-Galactose (R01329, EC 3.2.1.22). Catalysed by alpha-galactosidase: Gal_02753.
- Melibiitol <=> D-Sorbitol + D-Galactose. Melibiitol + H2O <=> D-Sorbitol + D-Galactose (R02926, EC 3.2.1.22). Catalysed by alpha-galactosidase: Gal_02753.

[Modules complete in this genome]
- Galactonate degradation, De Ley-Doudoroff pathway, galactonate => glycerate-3P (M00552)
- UDP-Galf biosynthesis, UDP-Glc => UDP-Galf (M01004)
